Pathway: Pyrimidine metabolism - Remersonia thermophila
KEGG pathway rthe00240
Organism: Remersonia thermophila (Eukaryotes > Fungi > Ascomycetes > Sordariomycetes)
Derived from the reference map by orthology, which does not show that the pathway is active here.
Class: Metabolism > Nucleotide metabolism

Pyrimidine deoxyribonucleotide biosynthesis, UDP => dTTP (module M00938, complete in this genome):
(1) UDP => dUDP. dUDP + Thioredoxin disulfide + H2O <=> Thioredoxin + UDP (R02018, EC 1.17.4.1). Catalysed by ribonucleoside-diphosphate reductase subunit M1: VTJ83DRAFT_6287 (98127625); ribonucleoside-diphosphate reductase subunit M2: VTJ83DRAFT_1270 (98122055).
(2) dUDP <=> dUTP. ATP + dUDP <=> ADP + dUTP (R02331, EC 2.7.4.6). Catalysed by nucleoside-diphosphate kinase: VTJ83DRAFT_5805 (98127090).
(3) dUTP => dUMP. dUTP + H2O <=> dUMP + Diphosphate (R02100, EC 3.6.1.23). Catalysed by dUTP diphosphatase: VTJ83DRAFT_2265 (98123160).
(4) dUMP => dTMP. dUMP + 5,10-Methylenetetrahydrofolate <=> Dihydrofolate + dTMP (R02101, EC 2.1.1.45). Catalysed by thymidylate synthase: VTJ83DRAFT_6142 (98127465).
(5) dTMP => dTDP. ATP + dTMP <=> ADP + dTDP (R02094, EC 2.7.4.9). Catalysed by dTMP kinase: VTJ83DRAFT_5270 (98126496).
(6) dTDP <=> dTTP. ATP + dTDP <=> ADP + dTTP (R02093, EC 2.7.4.6). Catalysed by nucleoside-diphosphate kinase: VTJ83DRAFT_5805.

Pyrimidine ribonucleotide biosynthesis, UMP => UDP/UTP,CDP/CTP (module M00052, complete in this genome):
(1) UMP <=> UDP. ATP + UMP <=> ADP + UDP (R00158, EC 2.7.4.14). Catalysed by UMP-CMP kinase: VTJ83DRAFT_677 (98128161).
(2) UDP <=> UTP. ATP + UDP <=> ADP + UTP (R00156, EC 2.7.4.6). Catalysed by nucleoside-diphosphate kinase: VTJ83DRAFT_5805.
(3) UTP => CTP. ATP + UTP + Ammonia <=> ADP + Orthophosphate + CTP (R00571, EC 6.3.4.2). Catalysed by CTP synthase: VTJ83DRAFT_3109 (98124098). Alternatively: ATP + UTP + L-Glutamine + H2O <=> ADP + Orthophosphate + CTP + L-Glutamate (R00573, EC 6.3.4.2). Catalysed by CTP synthase: VTJ83DRAFT_3109.
(4) CTP <=> CDP. ATP + CDP <=> ADP + CTP (R00570, EC 2.7.4.6). Catalysed by nucleoside-diphosphate kinase: VTJ83DRAFT_5805.

Deoxyribonucleotide biosynthesis, ADP/GDP/CDP/UDP => dATP/dGTP/dCTP/dUTP (module M00053, complete in this genome):
(1) ADP => dADP. dADP + Thioredoxin disulfide + H2O <=> Thioredoxin + ADP (R02017, EC 1.17.4.1). Catalysed by ribonucleoside-diphosphate reductase subunit M1: VTJ83DRAFT_6287; ribonucleoside-diphosphate reductase subunit M2: VTJ83DRAFT_1270.
(2) dADP => dATP. ATP + dADP <=> ADP + dATP (R01137, EC 2.7.4.6). Catalysed by nucleoside-diphosphate kinase: VTJ83DRAFT_5805.
(3) New starting compound: GDP => dGDP. dGDP + Thioredoxin disulfide + H2O <=> GDP + Thioredoxin (R02019, EC 1.17.4.1). Catalysed by ribonucleoside-diphosphate reductase subunit M1: VTJ83DRAFT_6287; ribonucleoside-diphosphate reductase subunit M2: VTJ83DRAFT_1270.
(4) dGDP => dGTP. ATP + dGDP <=> ADP + dGTP (R01857, EC 2.7.4.6). Catalysed by nucleoside-diphosphate kinase: VTJ83DRAFT_5805.
(5) New starting compound: CDP => dCDP. dCDP + Thioredoxin disulfide + H2O <=> Thioredoxin + CDP (R02024, EC 1.17.4.1). Catalysed by ribonucleoside-diphosphate reductase subunit M1: VTJ83DRAFT_6287; ribonucleoside-diphosphate reductase subunit M2: VTJ83DRAFT_1270.
(6) dCDP <=> dCTP. ATP + dCDP <=> ADP + dCTP (R02326, EC 2.7.4.6). Catalysed by nucleoside-diphosphate kinase: VTJ83DRAFT_5805.
(7) New starting compound: UDP => dUDP. Reaction R02018 (VTJ83DRAFT_6287, VTJ83DRAFT_1270), as in step 1 of module M00938.
(8) dUDP <=> dUTP. Reaction R02331 (VTJ83DRAFT_5805), as in step 2 of module M00938.

De novo pyrimidine biosynthesis, glutamine (+ PRPP) => UMP (module M00051, partly present):
(1) L-Glutamine => Carbamoyl phosphate. 2 ATP + L-Glutamine + HCO3- + H2O <=> 2 ADP + Orthophosphate + L-Glutamate + Carbamoyl phosphate (R00575, EC 6.3.5.5). Catalysed by carbamoyl-phosphate synthase large subunit: VTJ83DRAFT_1981 (98122844); carbamoyl-phosphate synthase small subunit: VTJ83DRAFT_4315 (98125435); carbamoyl-phosphate synthase / aspartate carbamoyltransferase: VTJ83DRAFT_4880 (98126062).
(2) Carbamoyl phosphate => N-Carbamoyl-L-aspartate. Carbamoyl phosphate + L-Aspartate <=> Orthophosphate + N-Carbamoyl-L-aspartate (R01397, EC 2.1.3.2). Catalysed by carbamoyl-phosphate synthase / aspartate carbamoyltransferase: VTJ83DRAFT_4880.
(3) N-Carbamoyl-L-aspartate <=> (S)-Dihydroorotate. (S)-Dihydroorotate + H2O <=> N-Carbamoyl-L-aspartate (R01993, EC 3.5.2.3). Catalysed by dihydroorotase: VTJ83DRAFT_3981 (98125063).
(4) (S)-Dihydroorotate <=> Orotate. (S)-Dihydroorotate + Fumarate <=> Orotate + Succinate (R01867, EC 1.3.98.1). Catalysed by dihydroorotate dehydrogenase (fumarate): VTJ83DRAFT_3984 (98125066). Alternatively: (S)-Dihydroorotate + Quinone <=> Orotate + Hydroquinone (R01868, EC 1.3.5.2). Catalysed by dihydroorotate dehydrogenase: VTJ83DRAFT_4616 (98125769).
(5) Orotate + 5-Phospho-alpha-D-ribose 1-diphosphate <=> Orotidine 5'-phosphate. Orotidine 5'-phosphate + Diphosphate <=> Orotate + 5-Phospho-alpha-D-ribose 1-diphosphate (R01870, EC 2.4.2.10). Catalysed by orotate phosphoribosyltransferase: VTJ83DRAFT_4795 (98125967); uridine monophosphate synthetase: VTJ83DRAFT_6298 (98127637).
(6) Orotidine 5'-phosphate => UMP. Orotidine 5'-phosphate <=> UMP + CO2 (R00965, EC 4.1.1.23). Catalysed by uridine monophosphate synthetase: VTJ83DRAFT_6298.

Further reactions:
- 3-Oxopropanoate => 3-Hydroxypropanoate. 3-Hydroxypropanoate + NADP+ <=> 3-Oxopropanoate + NADPH + H+ (R09289, EC 1.1.1.-). Catalysed by 3-hydroxy acid dehydrogenase / malonic semialdehyde reductase: VTJ83DRAFT_4997 (98126191).
- Uracil => UMP. UMP + Diphosphate <=> Uracil + 5-Phospho-alpha-D-ribose 1-diphosphate (R00966, EC 2.4.2.9). Catalysed by uracil phosphoribosyltransferase: VTJ83DRAFT_5877 (98127169), VTJ83DRAFT_863 (98129197).
- Uridine => UMP. ATP + Uridine <=> ADP + UMP (R00964, EC 2.7.1.48). Catalysed by uridine kinase: VTJ83DRAFT_4162 (98125265).
- Uracil <=> Pseudouridine 5'-phosphate. Uracil + D-Ribose 5-phosphate <=> Pseudouridine 5'-phosphate + H2O (R01055, EC 4.2.1.70). Catalysed by pseudouridylate synthase / pseudouridine kinase: VTJ83DRAFT_595 (98127250).
- Uridine => UMP. UTP + Uridine <=> UDP + UMP (R00967). Catalysed by uridine kinase: VTJ83DRAFT_4162.
- Uridine => UMP. GTP + Uridine <=> GDP + UMP (R00968, EC 2.7.1.48). Catalysed by uridine kinase: VTJ83DRAFT_4162.
- Uridine => UMP. ITP + Uridine <=> IDP + UMP (R00970). Catalysed by uridine kinase: VTJ83DRAFT_4162.
- Uridine => Uracil. Uridine + H2O <=> Uracil + D-Ribose (R01080, EC 3.2.2.3). Catalysed by uridine nucleosidase: VTJ83DRAFT_2321 (98123223).
- Uridine => UMP. dGTP + Uridine <=> dGDP + UMP (R01880). Catalysed by uridine kinase: VTJ83DRAFT_4162.
- Uridine => UMP. dTTP + Uridine <=> dTDP + UMP (R02097). Catalysed by uridine kinase: VTJ83DRAFT_4162.
- Uridine => UMP. dCTP + Uridine <=> dCDP + UMP (R02327). Catalysed by uridine kinase: VTJ83DRAFT_4162.
- Uridine => UMP. dUTP + Uridine <=> dUDP + UMP (R02332). Catalysed by uridine kinase: VTJ83DRAFT_4162.
- dUMP => dUDP. ATP + dUMP <=> ADP + dUDP (R02098, EC 2.7.4.9). Catalysed by dTMP kinase: VTJ83DRAFT_5270.
- dUMP => Deoxyuridine. dUMP + H2O <=> Deoxyuridine + Orthophosphate (R02102, EC 3.1.3.89). Catalysed by 5'-deoxynucleotidase: VTJ83DRAFT_4515 (98125657).
- dTMP => Thymidine. dTMP + H2O <=> Thymidine + Orthophosphate (R01569, EC 3.1.3.89). Catalysed by 5'-deoxynucleotidase: VTJ83DRAFT_4515.
- dTTP => dTMP. dTTP + H2O <=> dTMP + Diphosphate (R11323, EC 3.6.1.-). Catalysed by nucleoside triphosphate pyrophosphatase: VTJ83DRAFT_2215 (98123105).
- UTP => UMP. UTP + H2O <=> UMP + Diphosphate (R00662, EC 3.6.1.-). Catalysed by nucleoside triphosphate pyrophosphatase: VTJ83DRAFT_2215.
- CTP => CMP. CTP + H2O <=> CMP + Diphosphate (R00515, EC 3.6.1.-). Catalysed by nucleoside triphosphate pyrophosphatase: VTJ83DRAFT_2215.
- Cytidine => CMP. ATP + Cytidine <=> ADP + CMP (R00513, EC 2.7.1.48). Catalysed by uridine kinase: VTJ83DRAFT_4162.
- Cytidine => CMP. UTP + Cytidine <=> UDP + CMP (R00516). Catalysed by uridine kinase: VTJ83DRAFT_4162.
- CMP <=> CDP. ATP + CMP <=> ADP + CDP (R00512, EC 2.7.4.14). Catalysed by UMP-CMP kinase: VTJ83DRAFT_677.
- dCMP => dUMP. dCMP + H2O <=> dUMP + Ammonia (R01663, EC 3.5.4.12). Catalysed by dCMP deaminase: VTJ83DRAFT_7343 (98128799).
- dCMP => Deoxycytidine. dCMP + H2O <=> Deoxycytidine + Orthophosphate (R01664, EC 3.1.3.89). Catalysed by 5'-deoxynucleotidase: VTJ83DRAFT_4515.
- dCMP <=> dCDP. ATP + dCMP <=> ADP + dCDP (R01665, EC 2.7.4.14). Catalysed by UMP-CMP kinase: VTJ83DRAFT_677.
- 2'-Deoxy-5-hydroxymethylcytidine-5'-diphosphate => 2'-Deoxy-5-hydroxymethylcytidine-5'-triphosphate. 2'-Deoxy-5-hydroxymethylcytidine-5'-diphosphate + ATP <=> 2'-Deoxy-5-hydroxymethylcytidine-5'-triphosphate + ADP (R00139, EC 2.7.4.6). Catalysed by nucleoside-diphosphate kinase: VTJ83DRAFT_5805.
- Deoxycytidine => Deoxyuridine. Deoxycytidine + H2O <=> Deoxyuridine + Ammonia (R02485, EC 3.5.4.5). Catalysed by cytidine deaminase: VTJ83DRAFT_480 (98125973).
- Cytidine => CMP. GTP + Cytidine <=> GDP + CMP (R00517, EC 2.7.1.48). Catalysed by uridine kinase: VTJ83DRAFT_4162.
- Cytidine => CMP. dATP + Cytidine <=> dADP + CMP (R01548). Catalysed by uridine kinase: VTJ83DRAFT_4162.
- Cytidine => Uridine. Cytidine + H2O <=> Uridine + Ammonia (R01878, EC 3.5.4.5). Catalysed by cytidine deaminase: VTJ83DRAFT_480.
- Cytidine => CMP. dGTP + Cytidine <=> dGDP + CMP (R02091). Catalysed by uridine kinase: VTJ83DRAFT_4162.
- Cytidine => CMP. dCTP + Cytidine <=> dCDP + CMP (R02371). Catalysed by uridine kinase: VTJ83DRAFT_4162.
- Cytidine => CMP. dUTP + Cytidine <=> dUDP + CMP (R02372). Catalysed by uridine kinase: VTJ83DRAFT_4162.
- Pseudouridine => Pseudouridine 5'-phosphate. ATP + Pseudouridine <=> ADP + Pseudouridine 5'-phosphate (R03315, EC 2.7.1.83). Catalysed by pseudouridylate synthase / pseudouridine kinase: VTJ83DRAFT_595.

Modules complete in this genome:
- Pyrimidine ribonucleotide biosynthesis, UMP => UDP/UTP,CDP/CTP (M00052)
- Deoxyribonucleotide biosynthesis, ADP/GDP/CDP/UDP => dATP/dGTP/dCTP/dUTP (M00053)
- Pyrimidine deoxyribonucleotide biosynthesis, UDP => dTTP (M00938)
